# RNA polymerase - Streptomyces globisporus
KEGG pathway sgb03020
Organism: Streptomyces globisporus (Prokaryotes > Bacteria > Actinomycetota > Streptomyces)
The steps and any description are KEGG's general ones. This genome's genes are matched to them by orthology.
Class: Genetic Information Processing > Transcription

Genes
WQO_21320: DNA-directed RNA polymerase subunit beta [K03043; EC 2.7.7.6]
WQO_21325: DNA-directed RNA polymerase subunit beta' [K03046; EC 2.7.7.6]
WQO_21505: DNA-directed RNA polymerase subunit alpha [K03040; EC 2.7.7.6]
WQO_05115: DNA-directed RNA polymerase subunit omega [K03060; EC 2.7.7.6]
